Myo-inositol degradation into acetyl-CoA in Natribacillus halophilus

Class: Polyol metabolism. Proteins placed by automatic annotation (unreviewed entries).

Sub-pathway: acetyl-CoA from myo-inositol
Step 7 of 7: methylmalonate-semialdehyde dehydrogenase (CoA acylating) (EC 1.2.1.27). Genes: iolA (SAMN04488123_1234, A0A1G8S5H1)
  2-methyl-3-oxopropanoate + NAD(+) + CoA + H2O = propanoyl-CoA + hydrogencarbonate + NADH + H(+) [RHEA:20804]
  3-oxopropanoate + NAD(+) + CoA + H2O = hydrogencarbonate + acetyl-CoA + NADH + H(+) [RHEA:76615]
